Histidine metabolism - Trichothermofontia sichuanensis
KEGG pathway tsz00340
Organism: Trichothermofontia sichuanensis (Prokaryotes > Bacteria > Cyanobacteriota > Trichothermofontia)
Projected from a reference pathway through KEGG orthologs, so not all of it need apply to this organism.
Class: Metabolism > Amino acid metabolism

Histidine biosynthesis, PRPP => histidine (module M00026, partly present)
(1) 5-Phospho-alpha-D-ribose 1-diphosphate <=> 1-(5-Phospho-D-ribosyl)-ATP. 1-(5-Phospho-D-ribosyl)-ATP + Diphosphate <=> ATP + 5-Phospho-alpha-D-ribose 1-diphosphate (R01071, EC 2.4.2.17). Catalysed by ATP phosphoribosyltransferase: hisG (OOK60_04825); ATP phosphoribosyltransferase regulatory subunit: OOK60_05665.
(2) 1-(5-Phospho-D-ribosyl)-ATP => Phosphoribosyl-AMP. 1-(5-Phospho-D-ribosyl)-ATP + H2O <=> Phosphoribosyl-AMP + Diphosphate (R04035, EC 3.6.1.31). Catalysed by phosphoribosyl-AMP cyclohydrolase / phosphoribosyl-ATP pyrophosphohydrolase: hisIE (OOK60_12345).
(3) Phosphoribosyl-AMP => 5-(5-Phospho-D-ribosylaminoformimino)-1-(5-phosphoribosyl)-imidazole-4-carboxamide. Phosphoribosyl-AMP + H2O <=> 5-(5-Phospho-D-ribosylaminoformimino)-1-(5-phosphoribosyl)-imidazole-4-carboxamide (R04037, EC 3.5.4.19). Catalysed by phosphoribosyl-AMP cyclohydrolase / phosphoribosyl-ATP pyrophosphohydrolase: hisIE.
(4) 5-(5-Phospho-D-ribosylaminoformimino)-1-(5-phosphoribosyl)-imidazole-4-carboxamide <=> N-(5'-Phospho-D-1'-ribulosylformimino)-5-amino-1-(5''-phospho-D-ribosyl)-4-imidazolecarboxamide (R04640, EC 5.3.1.16). Catalysed by phosphoribosylformimino-5-aminoimidazole carboxamide ribotide isomerase: hisA (OOK60_10345).
(5) N-(5'-Phospho-D-1'-ribulosylformimino)-5-amino-1-(5''-phospho-D-ribosyl)-4-imidazolecarboxamide => D-erythro-1-(Imidazol-4-yl)glycerol 3-phosphate. N-(5'-Phospho-D-1'-ribulosylformimino)-5-amino-1-(5''-phospho-D-ribosyl)-4-imidazolecarboxamide + L-Glutamine <=> D-erythro-1-(Imidazol-4-yl)glycerol 3-phosphate + 1-(5'-Phosphoribosyl)-5-amino-4-imidazolecarboxamide + L-Glutamate (R04558, EC 4.3.2.10). Catalysed by imidazole glycerol-phosphate synthase subunit HisF: hisF (OOK60_11085); imidazole glycerol-phosphate synthase subunit HisH: hisH (OOK60_07375).
(6) D-erythro-1-(Imidazol-4-yl)glycerol 3-phosphate => 3-(Imidazol-4-yl)-2-oxopropyl phosphate. D-erythro-1-(Imidazol-4-yl)glycerol 3-phosphate <=> 3-(Imidazol-4-yl)-2-oxopropyl phosphate + H2O (R03457, EC 4.2.1.19). Catalysed by imidazoleglycerol-phosphate dehydratase: hisB (OOK60_15080).
(7) 3-(Imidazol-4-yl)-2-oxopropyl phosphate <=> L-Histidinol phosphate. L-Histidinol phosphate + 2-Oxoglutarate <=> 3-(Imidazol-4-yl)-2-oxopropyl phosphate + L-Glutamate (R03243, EC 2.6.1.9). Catalysed by histidinol-phosphate aminotransferase: OOK60_01970.
(8) L-Histidinol phosphate => L-Histidinol. Reaction R03013. No gene is listed for this step.
(9) L-Histidinol => L-Histidinal. L-Histidinol + NAD+ <=> L-Histidinal + NADH + H+ (R03012, EC 1.1.1.23). Catalysed by histidinol dehydrogenase: hisD (OOK60_16055).
(10) L-Histidinal => L-Histidine. L-Histidinal + H2O + NAD+ <=> L-Histidine + NADH + H+ (R01163, EC 1.1.1.23). Catalysed by histidinol dehydrogenase: hisD.

Further reactions
Imidazole-4-acetaldehyde => Imidazole-4-acetate. Imidazole-4-acetaldehyde + NAD+ + H2O <=> Imidazole-4-acetate + NADH + H+ (R04065, EC 1.2.1.3). Catalysed by aldehyde dehydrogenase (NAD+): OOK60_11055.
